UDP-alpha-D-xylose biosynthesis in Gopherus agassizii

Class: Nucleotide-sugar biosynthesis. Proteins placed by automatic annotation (unreviewed entries).

Sub-pathway: UDP-alpha-D-xylose from UDP-alpha-D-glucuronate
Step 1 of 1: UDP-glucuronate decarboxylase (EC 4.1.1.35). Genes: ENSGAGG00000024955.1 (A0A452J3V5)
  UDP-alpha-D-glucuronate + H(+) = UDP-alpha-D-xylose + CO2 [RHEA:23916]
